Virion - Human immunodeficiency virus - Sciurus carolinensis (gray squirrel)
KEGG pathway ncar03260
Organism: Sciurus carolinensis (gray squirrel) (Eukaryotes > Animals > Mammals > Rodents)
Genes are placed on KEGG's reference pathway by orthology. The organism may not use every step.
Class: Genetic Information Processing > Information processing in viruses

Genes:
* Ccr5 (124968378): C-C chemokine receptor type 5 isoform X1 [K04180]
* Cxcr4 (124980050): C-X-C chemokine receptor type 4 [K04189]
* Cd4 (124983047): T-cell surface glycoprotein CD4 [K06454]
* Cd209 (124968600): CD209 antigen-like protein E isoform X1 [K06563]
* 124969107: CD209 antigen-like protein E isoform X1 [K06563]
* 124969108: CD209 antigen-like protein C [K06563]
* 124969110: CD209 antigen-like protein E [K06563]
